# Multi-process regulation > Rop-GTPase regulatory system > RopGEF guanine nucleotide exchange factor activities > exchange factor (SWAP70)

Organism: Ananas comosus
Source: MapMan bin assignment (PLAZA 5.0)

Genes assigned to this bin (2):
- Aco002235
- Aco008652

Identifier: 27.4.3.3
Parent bin: Multi-process regulation > Rop-GTPase regulatory system > RopGEF guanine nucleotide exchange factor activities
